# Protein modification > targeting peptide maturation > endomembrane system > gamma secretase complex > catalytic component PS

Organism: Sorghum bicolor
Source: MapMan bin assignment (PLAZA 5.0)

Genes assigned to this bin (2):
- LOC8062529 (presenilin-like protein At2g29900)
- LOC8054664 (presenilin-like protein At1g08700)

Identifier: 18.11.1.5.1
Parent bin: Protein modification > targeting peptide maturation > endomembrane system > gamma secretase complex
